One subsystem of EMBL GEMs Halomonas lutea DSM 23508, a genome-scale metabolic model of Halomonas lutea DSM 23508: 10 reactions and 17 genes.
The model file names no subsystems; reactions are grouped by the subsystem or pathway that their identifiers have in BiGG, VMH, KEGG or MetaCyc, so a group may be only a fragment of its pathway.

- NADP+ + D-Serine ⇌ 2-Aminomalonate semialdehyde + H+ + NADPH in the cytosol. D-serine dehydrogenase, encoded by WP_019019467.1.
- NADP+ + L-Serine ⇌ 2-Aminomalonate semialdehyde + H+ + NADPH in the cytosol. L-serine dehydrogenase (EC 1.1.1.276), encoded by WP_019019412.1 or WP_019019467.1.
- ATP + (R)-Glycerate → D-Glycerate 2-phosphate + ADP + H+ in the cytosol. Glycerate kinase (EC 2.7.1.31), encoded by WP_019019019.1.
- 3-Phospho-D-glycerate + NAD+ → 3-Phosphohydroxypyruvate + H+ + NADH in the cytosol. Phosphoglycerate dehydrogenase (EC 1.1.1.95), encoded by WP_019017896.1 or WP_019019193.1 or WP_019019691.1 or WP_083932981.1.
- 3-Phosphohydroxypyruvate + L-Glutamate → 2-Oxoglutarate + O-Phospho-L-serine in the cytosol. Phosphoserine transaminase (EC 2.6.1.52), encoded by WP_019018221.1.
- H2O + O-Phospho-L-serine → Phosphate + L-Serine in the cytosol. Phosphoserine phosphatase (L-serine) (EC 3.1.3.3), encoded by WP_019017176.1 or WP_019017226.1 or WP_026300292.1.
- L-Serine + 5,6,7,8-Tetrahydrofolate ⇌ Glycine + H2O + 5,10-Methylenetetrahydrofolate in the cytosol. Glycine hydroxymethyltransferase, reversible (EC 2.1.2.1), encoded by WP_019020302.1.
- Acetyl-CoA + Glycine ⇌ L-2-Amino-3-oxobutanoate + CoA in the cytosol. Glycine C-acetyltransferase (EC 2.3.1.37), encoded by WP_083932992.1.
- L-Serine → Ammonium + Pyruvate in the cytosol. L-serine deaminase (EC 4.3.1.19), encoded by WP_019016863.1 or WP_019017387.1 or WP_019019477.1.
- NAD+ + L-Threonine → L-2-Amino-3-oxobutanoate + H+ + NADH in the cytosol. L-threonine dehydrogenase (EC 1.1.1.103), encoded by WP_019018253.1.

Genes: WP_019019467.1, WP_019020302.1, WP_083932992.1, WP_019019019.1, WP_019019412.1, WP_019017896.1, WP_019019193.1, WP_019019691.1, WP_083932981.1, WP_019018221.1, WP_019017176.1, WP_019017226.1, WP_026300292.1, WP_019016863.1, WP_019017387.1, WP_019019477.1, WP_019018253.1

Subsystem: Glycine and Serine Metabolism